MapMan bin: RNA processing > RNA modification > tRNA methylation > TRM7-TRM732/TRM734 tRNA cytidine/guanosine-methyltransferase complex > component TRM7
Species: Oryza brachyantha
Database: MapMan bin assignment (PLAZA 5.0)
Identifier: 16.5.7.2.1
Parent bin: RNA processing > RNA modification > tRNA methylation > TRM7-TRM732/TRM734 tRNA cytidine/guanosine-methyltransferase complex

Genes assigned to this bin (1):
- LOC102709094 (putative tRNA (cytidine(32)/guanosine(34)-2'-O)-methyltransferase)
